EMBL GEMs Sagittula stellata E 37: Glycine, serine, alanine, and threonine metabolism
Organism: Sagittula stellata E 37
3 reactions and 3 genes.
The model file names no subsystems; reactions are grouped by the subsystem or pathway that their identifiers have in BiGG, VMH, KEGG or MetaCyc, so a group may be only a fragment of its pathway.

reaction | equation | compartment | EC | gene rule | PMID
HSDx | L-Homoserine + NAD+ ⇌ L-Aspartate 4-semialdehyde + H+ + NADH | cytosol | 1.1.1.3 | WP_005856446.1 | -
L-allo-Threonine Aldolase | L-Allo-threonine → Acetaldehyde + Glycine | cytosol | 4.1.2.5 | WP_005860459.1 or WP_040604067.1 | -
Threonine aldolase | L-Threonine → Acetaldehyde + Glycine | cytosol | 4.1.2.5 | WP_005860459.1 or WP_040604067.1 | -

Genes: WP_005856446.1, WP_005860459.1, WP_040604067.1